Lipopolysaccharide biosynthesis in Methylobacterium nonmethylotrophicum

Class: Bacterial outer membrane biogenesis. Proteins placed by automatic annotation (unreviewed entries).

Member: 3-deoxy-8-phosphooctulonate synthase (EC 2.5.1.55). Genes: kdsA (EU555_17640, A0A4Z0NNC2)
  D-arabinose 5-phosphate + phosphoenolpyruvate + H2O = 3-deoxy-alpha-D-manno-2-octulosonate-8-phosphate + phosphate [RHEA:14053]
